A KEGG organism pathway
Organism: Prunus persica (peach) (Eukaryotes > Plants > Eudicots > Rose family)
The steps and any description are KEGG's general ones. This genome's genes are matched to them by orthology.

## Reaction sequence 1 (genes listed for only part of it)
Step 1: Pyruvate => (R)-2-Methylmalate. Reaction R07399. No gene is listed for this step.
Step 2: (R)-2-Methylmalate <=> 2-Methylmaleate. (R)-2-Methylmalate <=> 2-Methylmaleate + H2O (R03896, EC 4.2.1.35). Catalysed by 3-isopropylmalate/(R)-2-methylmalate dehydratase large subunit: 18789787; 3-isopropylmalate/(R)-2-methylmalate dehydratase small subunit: 109949257.
Step 3: 2-Methylmaleate <=> D-erythro-3-Methylmalate. 2-Methylmaleate + H2O <=> D-erythro-3-Methylmalate (R03898, EC 4.2.1.35). Catalysed by 3-isopropylmalate/(R)-2-methylmalate dehydratase large subunit: 18789787; 3-isopropylmalate/(R)-2-methylmalate dehydratase small subunit: 109949257.
Step 4: D-erythro-3-Methylmalate <=> 2-Oxobutanoate. 2-Oxobutanoate + CO2 + NADH + H+ <=> D-erythro-3-Methylmalate + NAD+ (R00994, EC 1.1.1.85). Catalysed by 3-isopropylmalate dehydrogenase: 18783227.

## Further reactions
- Pyruvate => (S)-2-Acetolactate. (S)-2-Acetolactate + CO2 <=> 2 Pyruvate (R00226, EC 2.2.1.6). Catalysed by acetolactate synthase I/II/III large subunit: 18768072, 18776654; acetolactate synthase I/III small subunit: 18769654, 18779919.

The pathway described above: C5-Branched dibasic acid metabolism - Prunus persica (peach)
KEGG pathway pper00660
Class: Metabolism > Carbohydrate metabolism
